# Protein homeostasis > ubiquitin-proteasome system > 26S proteasome

Organism: Asparagus officinalis
Source: MapMan bin assignment (PLAZA 5.0)

Protein homeostasis > ubiquitin-proteasome system > 26S proteasome > 20S core particle (20):
evm.TU.AsparagusV1_01.1772.V1.1, evm.TU.AsparagusV1_01.1889.V1.1, evm.TU.AsparagusV1_03.1395.V1.1, evm.TU.AsparagusV1_03.3085.V1.1, evm.TU.AsparagusV1_03.524.V1.1, evm.TU.AsparagusV1_04.1226.V1.1, evm.TU.AsparagusV1_04.1919.V1.1, evm.TU.AsparagusV1_05.3291.V1.1, evm.TU.AsparagusV1_06.393.V1.1, evm.TU.AsparagusV1_06.641.V1.1, evm.TU.AsparagusV1_06.697.V1.1, evm.TU.AsparagusV1_07.1701.V1.1, evm.TU.AsparagusV1_07.2092.V1.1, evm.TU.AsparagusV1_07.3266.V1.1, evm.TU.AsparagusV1_07.3673.V1.1, evm.TU.AsparagusV1_08.2756.V1.1, evm.TU.AsparagusV1_08.441.V1.1, evm.TU.AsparagusV1_08.444.V1.1, evm.TU.AsparagusV1_08.784.V1.1, evm.TU.AsparagusV1_10.1333.V1.1

Protein homeostasis > ubiquitin-proteasome system > 26S proteasome > 19S regulatory particle (27):
- evm.TU.AsparagusV1_01.76.V1.1
- evm.TU.AsparagusV1_05.276.V1.1
- evm.TU.AsparagusV1_03.3079.V1.1
- evm.TU.AsparagusV1_08.3308.V1.1
- evm.TU.AsparagusV1_05.506.V1.1
- evm.TU.AsparagusV1_08.3127.V1.1
- evm.TU.AsparagusV1_04.984.V1.1
- evm.TU.AsparagusV1_08.781.V1.1
- evm.TU.AsparagusV1_09.267.V1.1
- evm.TU.AsparagusV1_03.322.V1.1
- evm.TU.AsparagusV1_05.3468.V1.1
- evm.TU.AsparagusV1_05.289.V1.1
- evm.TU.AsparagusV1_07.108.V1.1
- evm.TU.AsparagusV1_05.669.V1.1
- evm.TU.AsparagusV1_01.372.V1.1
- evm.TU.AsparagusV1_02.29.V1.1
- evm.TU.AsparagusV1_05.2749.V1.1
- evm.TU.AsparagusV1_03.59.V1.1
- evm.TU.AsparagusV1_08.2430.V1.1
- evm.TU.AsparagusV1_08.688.V1.1
- evm.TU.AsparagusV1_Unassigned.526.V1.1
- evm.TU.AsparagusV1_08.3635.V1.1
- evm.TU.AsparagusV1_02.619.V1.1
- evm.TU.AsparagusV1_10.196.V1.1
- evm.TU.AsparagusV1_04.2146.V1.1
- evm.TU.AsparagusV1_08.1165.V1.1
- evm.TU.AsparagusV1_10.317.V1.1

Protein homeostasis > ubiquitin-proteasome system > 26S proteasome > regulation (1):
- evm.TU.AsparagusV1_08.2635.V1.1

Identifier: 19.2.5
Parent bin: Protein homeostasis > ubiquitin-proteasome system
Child terms with annotated genes: Protein homeostasis > ubiquitin-proteasome system > 26S proteasome > 20S core particle (20); Protein homeostasis > ubiquitin-proteasome system > 26S proteasome > 19S regulatory particle (27); Protein homeostasis > ubiquitin-proteasome system > 26S proteasome > regulation (1)
